One subsystem of 2817478.3 (emmamglass/ProbioticsAndWomensHealth), a genome-scale metabolic model of Bacillus hominis: 33 reactions and 42 genes.
The model file names no subsystems; reactions are grouped by the subsystem or pathway that their identifiers have in BiGG, VMH, KEGG or MetaCyc, so a group may be only a fragment of its pathway.
Gene identifiers with a prefix, such as bwe:BcerKBAB4_1401, appear to be sequence matches in KEGG and can belong to other species.

1. ATP:cobinamide Cobeta-adenosyltransferase, EC 2.5.1.17
   Cobinamide + ATP <=> Triphosphate + Adenosyl cobinamide  (cytosol)
   Genes: bwe:BcerKBAB4_1401

2. ATP:cob(I)yrinic acid-a,c-diamide Cobeta-adenosyltransferase, EC 2.5.1.17
   Cob(I)yrinate diamide + ATP <=> Adenosyl cobyrinate diamide + Triphosphate  (cytosol)
   Genes: bwe:BcerKBAB4_1401

3. Atp:Cob(I)Alamin Co-Beta-Adenosyltransferase, EC 2.5.1.17
   Cbl + ATP <=> Calomide + Triphosphate  (cytosol)
   Genes: bwe:BcerKBAB4_1401

4. adenosylcobinamide amidohydrolase, EC 3.5.1.90
   1-Aminopropan-2-ol + Adenosylcobyric acid <=> H2O + Adenosyl cobinamide  (cytosol)
   Genes: sesp:BN6_28070

5. rxn04413, EC 2.7.1.156
   GTP + Adenosyl cobinamide <=> Adenosyl cobinamide phosphate + GDP + H+  (cytosol)
   Genes: adg:Adeg_1704

6. Adenosyl cobinamide phosphate guanyltransferase, EC 2.7.7.62
   GTP + Adenosyl cobinamide phosphate <=> Adenosylcobinamide-GDP + PPi  (cytosol)
   Genes: adg:Adeg_1704

7. Adenosyl cobinamide kinase, EC 2.7.1.156
   Adenosyl cobinamide + ATP <=> Adenosyl cobinamide phosphate + ADP + H+  (cytosol)
   Genes: adg:Adeg_1704

8. CobT, EC 2.4.2.21
   Dimethylbenzimidazole + Nicotinate ribonucleotide <=> Niacin + H+ + alpha-Ribazole 5'-phosphate  (cytosol)
   Genes: bpsa:BBU_1201

9. alpha-ribazole 5-phosphate phosphatase, EC 3.1.3.73
   alpha-Ribazole 5'-phosphate + H2O => alpha-Ribazole + Phosphate  (cytosol)
   Genes: sacg:FDZ84_20415 or thep:DYI95_010310 or miq:B5D77_20905

10. S-Adenosyl-L-Methionine:Cobalt-Precorrin-5B (C1)-Methyltransferase, EC 2.1.1.195
   S-Adenosyl-L-methionine + Cobalt-precorrin 5B <=> S-Adenosyl-homocysteine + Cobalt-precorrin 6 + H+  (cytosol)
   Genes: pth:PTH_0951 or fpr:FP2_02770 or fpa:FPR_29210 or fpra:CG447_11805

11. Precorrin 5 <=> Precorrin 6X, EC 2.1.1.152
   Precorrin 5 + H2O + S-Adenosyl-L-methionine <=> Precorrin 6A + S-Adenosyl-homocysteine + Acetate + 2 H+  (cytosol)
   Genes: mbry:B1812_16085

12. Uroporphyrinogen Methyltransferase, EC 2.1.1.107
   2 S-Adenosyl-L-methionine + UroporphyrinogenIII <=> Precorrin 2 + 2 S-Adenosyl-homocysteine + H+  (cytosol)
   Genes: btc:CT43_CH2082 or bwe:BcerKBAB4_1349

13. S-Adenosyl-L-methionine:precorrin-3B C17-methyltransferase, EC 2.1.1.131
   Precorrin 3B + S-Adenosyl-L-methionine <=> Precorrin 4 + S-Adenosyl-homocysteine + 2 H+  (cytosol)
   Genes: ful:C4N20_15045

14. precorrin-3B C17-methyltransferase, EC 2.1.1.131
   Cobalt-precorrin 3 + S-Adenosyl-L-methionine <=> Cobalt-precorrin 4 + S-Adenosyl-homocysteine + H+  (cytosol)
   Genes: ful:C4N20_15045

15. Magnesium Protoporphyrin Ix Methyltransferase, EC 2.1.1.11
   S-Adenosyl-L-methionine + H+ + Mg-protoporphyrin IX <=> Mg-Protoporphyrin IX 13-monomethyl ester + S-Adenosyl-homocysteine  (cytosol)
   Genes: nos:Nos7107_0451

16. S-Adenosyl-L-methionine:uroporphyrin-III C-methyltransferase, EC 1.3.1.76
   NAD + Precorrin 2 <=> NADH + 2 H+ + Sirohydrochlorin  (cytosol)
   Genes: bce:BC2132 or bmyo:BG05_4463

17. Sirohydrochlorin Ferrochelatase, EC 4.99.1.4
   Sirohydrochlorin + Fe2+ <=> Siroheme + 2 H+  (cytosol)
   Genes: bwd:CT694_11535 or bce:BC2132 or bmyo:BG05_4463 or bwe:BcerKBAB4_1350

18. Anaerobic Cobalt Chelatase, EC 4.99.1.3
   Co2+ + Sirohydrochlorin <=> Cobalt-precorrin 2 + 2 H+  (cytosol)
   Genes: lgo:JCM16774_2166 or kal:KALB_1452

19. RXN-10642, EC 4.1.1.37
   UroporphyrinogenI + 4 H+ => CoproporphyrinogenI + 4 CO2  (cytosol)
   Genes: bcg:BCG9842_B4202

20. (S)-4-Amino-5-oxopentanoate 4,5-aminomutase, EC 5.4.3.8
   L-Glutamate1-semialdehyde <=> 5-Aminolevulinate  (cytosol)
   Genes: bww:bwei_5293 or bwe:BcerKBAB4_4306

21. 5-Aminolevulinate hydro-lyase(adding 5-aminolevulinate and, EC 4.2.1.24
   2 5-Aminolevulinate => 2 H2O + H+ + Porphobilinogen  (cytosol)
   Genes: bwe:BcerKBAB4_4307

22. (4-[2-carboxyethyl]-3-[carboxymethyl]pyrrol-2-yl)methyltransferase (hydrolysing), EC 2.5.1.61, 4.3.1.8
   4 Porphobilinogen + H2O => 4 NH3 + Hydroxymethylbilane  (cytosol)
   Genes: bww:bwei_0418

23. Hydroxymethylbilane hydro-lyase(cyclizing), EC 4.2.1.75
   Hydroxymethylbilane <=> H2O + UroporphyrinogenIII  (cytosol)
   Genes: ial:IALB_0540 or btc:CT43_CH2082 or bmyo:BG05_1566

24. Uroporphyrinogen Iii Decarboxylase, EC 4.1.1.37
   UroporphyrinogenIII + 4 H+ => CoproporphyrinogenIII + 4 CO2  (cytosol)
   Genes: bcg:BCG9842_B4202

25. Coproporphyrinogen-Iii:S-Adenosyl-L-Methionine Oxidoreductase(Decarboxylating), EC 1.3.98.3, 1.3.99.22
   2 S-Adenosyl-L-methionine + CoproporphyrinogenIII <=> ProtoporphyrinogenIX + 2 CO2 + 2 L-Methionine + 2 5'-Deoxyadenosine  (cytosol)
   Genes: bwd:CT694_23215 or bwe:BcerKBAB4_0778

26. Protoporphyrinogen Oxidase (Ppox), EC 1.3.3.4
   3 O2 + 2 ProtoporphyrinogenIX <=> 6 H2O + 2 Protoporphyrin  (cytosol)
   Genes: ban:BA_1072 or bwe:BcerKBAB4_2232

27. Magnesium-protoporphyrin IX chelatase, EC 6.6.1.1
   Mg + Protoporphyrin + H2O + ATP <=> Mg-protoporphyrin IX + ADP + Phosphate + 3 H+  (cytosol)
   Genes: mka:MK0192 or dti:Desti_5460

28. FCLT, EC 4.99.1.1
   Protoporphyrin + Fe2+ <=> Heme + 2 H+  (cytosol)
   Genes: bww:bwei_3925

29. Heme O Biosynthesis, EC 2.5.1.-
   Heme + H2O + Farnesyldiphosphate <=> hemeO + PPi + H+  (cytosol)
   Genes: bwe:BcerKBAB4_3771

30. Ferroxidase, Iron Ii:Oxygen Oxidoreductase, EC 1.16.3.1
   4 Fe2+ + O2 + 4 H+ <=> 4 fe3 + 2 H2O  (cytosol)
   Genes: emo:DM558_13830 or bsol:FSW04_14200 or tep:TepRe1_0133

31. precorrin-8X methylmutase, EC 5.4.1.2, 5.4.99.60
   Cobalt-precorrin 8 <=> Cobyrinate + H+  (cytosol)
   Genes: noe:CLI64_17135

32. Precorrin 8X 11,12-methylmutase, EC 5.4.1.2, 5.4.99.61
   Precorrin 8 + 3 H+ <=> Hydrogenobyrinate  (cytosol)
   Genes: noe:CLI64_17135

33. Atp-Dependent Ferredoxin:Protochlorophyllide-A 7,8-Oxidoreductase, EC 1.18.-.-, 1.3.7.7
   Protochlorophyllide + H2O + ATP + H+ <=> Chlorophyllide + ADP + Phosphate  (cytosol)
   Genes: pvi:Cvib_0283

Genes: sacg:FDZ84_20415, thep:DYI95_010310, miq:B5D77_20905, bwe:BcerKBAB4_1401, sesp:BN6_28070, bpsa:BBU_1201, pth:PTH_0951, fpr:FP2_02770, fpa:FPR_29210, fpra:CG447_11805, bcg:BCG9842_B4202, bww:bwei_5293, bwe:BcerKBAB4_4306, emo:DM558_13830, bsol:FSW04_14200, tep:TepRe1_0133, ial:IALB_0540, btc:CT43_CH2082, bmyo:BG05_1566, mbry:B1812_16085, bwd:CT694_23215, bwe:BcerKBAB4_0778, bwe:BcerKBAB4_1349, bwd:CT694_11535, bce:BC2132, bmyo:BG05_4463, bwe:BcerKBAB4_1350, bww:bwei_0418, noe:CLI64_17135, lgo:JCM16774_2166, kal:KALB_1452, mka:MK0192, dti:Desti_5460, ful:C4N20_15045, pvi:Cvib_0283, ban:BA_1072, bwe:BcerKBAB4_2232, adg:Adeg_1704, bwe:BcerKBAB4_4307, nos:Nos7107_0451, bwe:BcerKBAB4_3771, bww:bwei_3925

Subsystem: Porphyrin and chlorophyll metabolism